Ubiquinone biosynthesis in Caldithrix abyssi DSM 13497 LF13

Genome GCF_001886815.1 (Other_Bacteria); 4 of 9 orthologous groups present.

- UbiA, 4-hydroxybenzoate polyprenyltransferase (COG0382; EC 2.5.1.39): Cabys_RS05265 (WP_006929121.1, 346 aa), Cabys_RS07315 (WP_006929629.1, 280 aa), Cabys_RS13650 (WP_006926683.1, 323 aa), Cabys_RS15300 (WP_006927029.1, 290 aa)
- UbiD, 3-polyprenyl-4-hydroxybenzoate decarboxylase catalytic subunit (COG0043; EC 4.1.1.98): Cabys_RS02535 (WP_006928548.1, 607 aa)
- UbiX, 3-polyprenyl-4-hydroxybenzoate decarboxylase partner subunit (COG0163; EC 2.5.1.129): Cabys_RS15295 (WP_006927028.1, 201 aa)
- UbiG, 2-polyprenyl-6-hydroxyphenol methylase (COG2227; EC 2.1.1.222): Cabys_RS02775 (WP_006928598.1, 266 aa), Cabys_RS11670 (WP_006930688.1, 195 aa), Cabys_RS12500 (WP_006930910.1, 244 aa), Cabys_RS13730 (WP_006926701.1, 248 aa)
Not found in this genome: UbiC (COG3161), UbiH (COG0654), AarF (COG0661), COQ7 (COG2941), COQ4 (COG5031)
